L-homocysteine biosynthesis in Maribacter hydrothermalis

Class: Amino-acid biosynthesis. Proteins placed by automatic annotation (unreviewed entries).

Sub-pathway: L-homocysteine from S-adenosyl-L-homocysteine
Step 1 of 1: adenosylhomocysteinase (EC 3.13.2.1). Genes: ahcY (A9200_06580, A0A1B7Z3M5)
  S-adenosyl-L-homocysteine + H2O = L-homocysteine + adenosine [RHEA:21708]
